LPS lipid A biosynthesis in Pseudolactococcus hodotermopsidis

Class: Bacterial outer membrane biogenesis. Proteins placed by automatic annotation (unreviewed entries).

Member: glucosamine-1-phosphate N-acetyltransferase (EC 2.3.1.157); UDP-N-acetylglucosamine diphosphorylase (EC 2.7.7.23). Genes: glmU (Hs30E_10760, A0A6A0BCZ7)
  alpha-D-glucosamine 1-phosphate + acetyl-CoA = N-acetyl-alpha-D-glucosamine 1-phosphate + CoA + H(+) [RHEA:13725]
  N-acetyl-alpha-D-glucosamine 1-phosphate + UTP + H(+) = UDP-N-acetyl-alpha-D-glucosamine + diphosphate [RHEA:13509]
